# Long-term potentiation - Microcebus murinus (gray mouse lemur)
KEGG pathway mmur04720
Organism: Microcebus murinus (gray mouse lemur) (Eukaryotes > Animals > Mammals > Primates)
Genes are placed on KEGG's reference pathway by orthology. The organism may not use every step.
Class: Organismal Systems > Nervous system

Interactions and regulation (reference wiring, genes placed by orthology)
* L-Glutamate activates GRIA1/GRIA2, GRIN1 group (GRIN1, GRIN2A, GRIN2B, GRIN2C, GRIN2D) and GRM1/GRM5.
* GRIA1/GRIA2 acts indirectly on GRIN1 group.
* GRIN1 group is linked to CALM2 group (CALM2, CALM3, CALML4, CALM1, CALML6, 105858210 [CALM], 105870055 [CALM]) via Calcium cation.
* CALM2 group is linked to CACNA1C and ITPR1/ITPR2/ITPR3 via Calcium cation.
* CALM2 group activates PPP3CC group (PPP3CC, PPP3CA, PPP3CB, PPP3R1, PPP3R2), ADCY1/ADCY8, CAMK2B group (CAMK2B, CAMK2G, CAMK2D, CAMK2A), HRAS/KRAS/NRAS and CAMK4.
* ADCY1/ADCY8 is linked to PRKACB/PRKACA and RAPGEF3 via 3',5'-Cyclic AMP.
* RAPGEF3 activates RAP1A/RAP1B.
* RAP1A/RAP1B activates BRAF/RAF1/ARAF.
* BRAF/RAF1/ARAF activates MAP2K1/MAP2K2.
* MAP2K1/MAP2K2 activates MAPK6/MAPK3/MAPK1.
* MAPK6/MAPK3/MAPK1 activates RPS6KA6 group (RPS6KA6, RPS6KA1, RPS6KA2, RPS6KA3).
* RPS6KA6 group activates ATF4 by phosphorylation.
* PRKACB/PRKACA activates RAP1A/RAP1B and MAPK6/MAPK3/MAPK1.
* PRKACB/PRKACA activates GRIA1/GRIA2 and PPP1R1A by phosphorylation.
* PPP1R1A inhibits PPP1CA group (PPP1CA, PPP1CC, PPP1CB, 105856600 [PPP1C], 105868044 [PPP1C]).
* PPP1CA group inhibits CAMK2B group.
* CAMK2B group activates GRM1/GRM5.
* CAMK2B group activates GRIA1/GRIA2 by phosphorylation.
* CAMK2B group acts indirectly on MAPK6/MAPK3/MAPK1.
* GRM1/GRM5 activates GNAQ.
* GNAQ activates PLCB1 group (PLCB1, PLCB2, PLCB3, PLCB4).
* PLCB1 group is linked to PRKCA/PRKCB/PRKCG via Diacylglycerol.
* PLCB1 group is linked to ITPR1/ITPR2/ITPR3 via D-myo-Inositol 1,4,5-trisphosphate.
* PRKCA/PRKCB/PRKCG acts indirectly on GRIN1 group.
* PPP3CC group inhibits PPP1R1A.
* HRAS/KRAS/NRAS activates BRAF/RAF1/ARAF.
* CAMK4 activates EP300/CREBBP by phosphorylation.
* EP300/CREBBP binds ATF4.

Genes
* 105858210: calmodulin-alpha-like [K02183]
* CALM2 (105867016): calmodulin [K02183]
* CALM3 (105869569): calmodulin [K02183]
* 105870055: calmodulin-like [K02183]
* CALML4 (105873434): calmodulin-like protein 4 [K02183]
* CALM1 (105876291): calmodulin [K02183]
* CALML6 (105877681): LOW QUALITY PROTEIN: calmodulin-like protein 6 [K02183]
* PRKCA (105861618): protein kinase C alpha type isoform X1 [K02677; EC 2.7.11.13]
* HRAS (105874032): GTPase HRas [K02833]
* PRKACB (105861780): cAMP-dependent protein kinase catalytic subunit beta isoform X2 [K04345; EC 2.7.11.11]
* PRKACA (105867963): cAMP-dependent protein kinase catalytic subunit alpha isoform X1 [K04345; EC 2.7.11.11]
* PPP3CC (105857150): serine/threonine-protein phosphatase 2B catalytic subunit gamma isoform isoform X1 [K04348; EC 3.1.3.16]
* PPP3CA (105863295): serine/threonine-protein phosphatase 2B catalytic subunit alpha isoform isoform X1 [K04348; EC 3.1.3.16]
* PPP3CB (105868798): serine/threonine-protein phosphatase 2B catalytic subunit beta isoform isoform X1 [K04348; EC 3.1.3.16]
* RAP1A (105878770): ras-related protein Rap-1A isoform X1 [K04353]
* BRAF (105873244): serine/threonine-protein kinase B-raf isoform X1 [K04365; EC 2.7.11.1]
* RAF1 (105882676): RAF proto-oncogene serine/threonine-protein kinase isoform X1 [K04366; EC 2.7.11.1]
* MAP2K1 (105868083): dual specificity mitogen-activated protein kinase kinase 1 [K04368; EC 2.7.12.2]
* MAP2K2 (105873938): dual specificity mitogen-activated protein kinase kinase 2 [K04369; EC 2.7.12.2]
* MAPK6 (105870697): mitogen-activated protein kinase 1/3 [K04371; EC 2.7.11.24]
* MAPK3 (105871124): mitogen-activated protein kinase 3 [K04371; EC 2.7.11.24]
* MAPK1 (105877796): mitogen-activated protein kinase 1 [K04371; EC 2.7.11.24]
* RPS6KA6 (105856794): ribosomal protein S6 kinase alpha-6 isoform X1 [K04373; EC 2.7.11.1]
* RPS6KA1 (105863518): ribosomal protein S6 kinase alpha-1 isoform X1 [K04373; EC 2.7.11.1]
* RPS6KA2 (105877858): ribosomal protein S6 kinase alpha-2 isoform X1 [K04373; EC 2.7.11.1]
* RPS6KA3 (105882367): ribosomal protein S6 kinase alpha-3 isoform X1 [K04373; EC 2.7.11.1]
* ATF4 (105858535): cyclic AMP-dependent transcription factor ATF-4 [K04374]
* EP300 (105858560): histone acetyltransferase p300 [K04498; EC 2.3.1.48]
* CREBBP (105859673): CREB-binding protein isoform X1 [K04498; EC 2.3.1.48]
* CAMK2B (105858406): calcium/calmodulin-dependent protein kinase type II subunit beta isoform X1 [K04515; EC 2.7.11.17]
* CAMK2G (105868864): calcium/calmodulin-dependent protein kinase type II subunit gamma isoform X1 [K04515; EC 2.7.11.17]
* CAMK2D (105879489): calcium/calmodulin-dependent protein kinase type II subunit delta isoform X2 [K04515; EC 2.7.11.17]
* CAMK2A (105885735): calcium/calmodulin-dependent protein kinase (CaM kinase) II [K04515; EC 2.7.11.17]
* GRM1 (105864337): metabotropic glutamate receptor 1 [K04603]
* GRM5 (105860421): metabotropic glutamate receptor 5 isoform X1 [K04604]
* GNAQ (105868697): guanine nucleotide-binding protein G(q) subunit alpha [K04634]
* CACNA1C (105861596): voltage-dependent L-type calcium channel subunit alpha-1C isoform X1 [K04850]
* ITPR1 (105869384): LOW QUALITY PROTEIN: inositol 1,4,5-trisphosphate receptor type 1 [K04958]
* ITPR2 (105857276): inositol 1,4,5-trisphosphate receptor type 2 isoform X1 [K04959]
* ITPR3 (105861402): inositol 1,4,5-trisphosphate receptor type 3 [K04960]
* GRIA1 (105864722): glutamate receptor 1 isoform X1 [K05197]
* GRIA2 (105881765): glutamate receptor 2 isoform X1 [K05198]
* GRIN1 (105882219): glutamate receptor ionotropic, NMDA 1 [K05208]
* GRIN2A (105882598): glutamate receptor ionotropic, NMDA 2A isoform X1 [K05209]
* GRIN2B (105876685): glutamate receptor ionotropic, NMDA 2B [K05210]
* GRIN2C (105878912): glutamate receptor ionotropic, NMDA 2C [K05211]
* GRIN2D (105865636): glutamate receptor ionotropic, NMDA 2D isoform X1 [K05212]
* PLCB1 (105861219): 1-phosphatidylinositol 4,5-bisphosphate phosphodiesterase beta-1 [K05858; EC 3.1.4.11]
* PLCB2 (105872433): 1-phosphatidylinositol 4,5-bisphosphate phosphodiesterase beta-2 isoform X1 [K05858; EC 3.1.4.11]
* PLCB3 (105878468): 1-phosphatidylinositol 4,5-bisphosphate phosphodiesterase beta-3 [K05858; EC 3.1.4.11]
* PLCB4 (105880040): 1-phosphatidylinositol 4,5-bisphosphate phosphodiesterase beta-4 [K05858; EC 3.1.4.11]
* CAMK4 (105865738): calcium/calmodulin-dependent protein kinase type IV isoform X1 [K05869; EC 2.7.11.17]
* PPP3R1 (105863245): calcineurin subunit B type 1 isoform X1 [K06268]
* PPP3R2 (105873751): calcineurin subunit B type 2 [K06268]
* 105856600: serine\/threonine-protein phosphatase PP1-gamma catalytic subunit [K06269; EC 3.1.3.16]
* PPP1CA (105867474): serine/threonine-protein phosphatase PP1-alpha catalytic subunit [K06269; EC 3.1.3.16]
* 105868044: serine\/threonine-protein phosphatase PP1-gamma catalytic subunit B-like [K06269; EC 3.1.3.16]
* PPP1CC (105880930): LOW QUALITY PROTEIN: serine/threonine-protein phosphatase PP1-gamma catalytic subunit [K06269; EC 3.1.3.16]
* PPP1CB (105884438): serine/threonine-protein phosphatase PP1-beta catalytic subunit [K06269; EC 3.1.3.16]
* KRAS (105857286): GTPase KRas isoform X1 [K07827]
* NRAS (105878710): GTPase NRas [K07828]
* RAP1B (105880992): ras-related protein Rap-1b [K07836]
* RAPGEF3 (105864995): rap guanine nucleotide exchange factor 3 isoform X1 [K08014]
* ADCY1 (105870668): LOW QUALITY PROTEIN: adenylate cyclase type 1 [K08041; EC 4.6.1.1]
* ADCY8 (105882731): adenylate cyclase type 8 isoform X1 [K08048; EC 4.6.1.1]
* PPP1R1A (105871282): protein phosphatase 1 regulatory subunit 1A isoform X1 [K08050]
* ARAF (105862190): serine/threonine-protein kinase A-Raf isoform X1 [K08845; EC 2.7.11.1]
* PRKCB (105879718): protein kinase C beta type isoform X1 [K19662; EC 2.7.11.13]
* PRKCG (105874723): protein kinase C gamma type [K19663; EC 2.7.11.13]
